Methionine biosynthesis in Geobacter metallireducens GS-15

Genome GCF_000012925.1 (Thermodesulfobacteriota); 8 of 10 orthologous groups present.

- ThrA, Homoserine dehydrogenase (COG0460; EC 1.1.1.3): GMET_RS08185 (WP_004511435.1, 436 aa)
- MetC, Cystathionine gamma-synthase (COG0626; EC 2.5.1.48): GMET_RS03505 (WP_004514089.1, 391 aa), GMET_RS03510 (WP_004514090.1, 378 aa)
- MET2, Homoserine O-acetyltransferase (COG2021; EC 2.3.1.31): GMET_RS13945 (WP_004511679.1, 369 aa)
- MET17, O-acetylhomoserine sulfhydrylase (COG2873; EC 2.5.1.49): GMET_RS04100 (WP_004514406.1, 427 aa), GMET_RS07870 (WP_004511499.1, 414 aa), GMET_RS12040 (WP_004514768.1, 428 aa)
- MetH1, Methionine synthase I (cobalamin-dependent), methyltransferase domain (COG0646; EC 2.1.1.13): GMET_RS02515 (WP_004512200.1, 605 aa), GMET_RS02740 (WP_004512245.1, 804 aa)
- MetH2, Methionine synthase I, cobalamin-binding domain (COG1410; EC 2.1.1.13): GMET_RS02740 (WP_004512245.1, 804 aa)
- MetK, S-adenosylmethionine synthetase (COG0192; EC 2.5.1.6): GMET_RS06495 (WP_004512076.1, 389 aa)
- MetK2, Archaeal S-adenosylmethionine synthetase (COG1812; EC 2.5.1.6): GMET_RS12800 (WP_004513485.1, 400 aa)
Not found in this genome: MetA (COG1897), MetE (COG0620)
